L-histidine biosynthesis in Candidatus Accumulibacter aalborgensis

Class: Amino-acid biosynthesis. Proteins placed by automatic annotation (unreviewed entries).

Sub-pathway: L-histidine from 5-phospho-alpha-D-ribose 1-diphosphate
Step 1 of 9: ATP phosphoribosyltransferase (EC 2.4.2.17). Genes: hisG (ACCAA_720031, A0A1A8XX61)
  1-(5-phospho-beta-D-ribosyl)-ATP + diphosphate = 5-phospho-alpha-D-ribose 1-diphosphate + ATP [RHEA:18473]
Step 4 of 9: 1-(5-phosphoribosyl)-5-[(5-phosphoribosylamino)methylideneamino]imidazole-4-carboxamide isomerase (EC 5.3.1.16). Genes: hisA (ACCAA_720041, A0A1A8XZS7)
  1-(5-phospho-beta-D-ribosyl)-5-[(5-phospho-beta-D-ribosylamino)methylideneamino]imidazole-4-carboxamide = 5-[(5-phospho-1-deoxy-D-ribulos-1-ylimino)methylamino]-1-(5-phospho-beta-D-ribosyl)imidazole-4-carboxamide [RHEA:15469]
Step 5 of 9: imidazole glycerol-phosphate synthase (EC 4.3.2.10). Genes: hisF (ACCAA_720042, A0A1A8XX58)
  5-[(5-phospho-1-deoxy-D-ribulos-1-ylimino)methylamino]-1-(5-phospho-beta-D-ribosyl)imidazole-4-carboxamide + L-glutamine = D-erythro-1-(imidazol-4-yl)glycerol 3-phosphate + 5-amino-1-(5-phospho-beta-D-ribosyl)imidazole-4-carboxamide + L-glutamate + H(+) [RHEA:24793]
Step 5 of 9: imidazole glycerol-phosphate synthase (EC 4.3.2.10); glutaminase (EC 3.5.1.2). Genes: hisH (ACCAA_720040, A0A1A8XXZ4)
  5-[(5-phospho-1-deoxy-D-ribulos-1-ylimino)methylamino]-1-(5-phospho-beta-D-ribosyl)imidazole-4-carboxamide + L-glutamine = D-erythro-1-(imidazol-4-yl)glycerol 3-phosphate + 5-amino-1-(5-phospho-beta-D-ribosyl)imidazole-4-carboxamide + L-glutamate + H(+) [RHEA:24793]
  L-glutamine + H2O = L-glutamate + NH4(+) [RHEA:15889]
Step 6 of 9: imidazoleglycerol-phosphate dehydratase (EC 4.2.1.19). Genes: hisB (ACCAA_720039, A0A1A8XX55)
  D-erythro-1-(imidazol-4-yl)glycerol 3-phosphate = 3-(imidazol-4-yl)-2-oxopropyl phosphate + H2O [RHEA:11040]
Step 7 of 9: histidinol-phosphate transaminase (EC 2.6.1.9). Genes: hisC (ACCAA_200006, A0A1A8XMN3), hisC (ACCAA_720038, A0A1A8XY31)
  L-histidinol phosphate + 2-oxoglutarate = 3-(imidazol-4-yl)-2-oxopropyl phosphate + L-glutamate [RHEA:23744]
Step 9 of 9: histidinol dehydrogenase (EC 1.1.1.23). Genes: hisD (ACCAA_720032, A0A1A8XY23)
  L-histidinol + 2 NAD(+) + H2O = L-histidine + 2 NADH + 3 H(+) [RHEA:20641]

Not placed at a step:
Other members. Genes: hisZ (ACCAA_640043, A0A1A8XV06)
